Organism: Opisthocomus hoazin. Proteins placed by automatic annotation (unreviewed entries).

Member: aldose 1-epimerase (EC 5.1.3.3). Genes: N306_11569 (A0A091V809)
  alpha-D-glucose = beta-D-glucose [RHEA:10264]
  alpha-D-galactose = beta-D-galactose [RHEA:28675]
Other members. Genes: N306_11251 (A0A091WPL5)

Pathway: galactose metabolism (carbohydrate metabolism) in Opisthocomus hoazin.
